Organism: Zea mays
Source: CornCyc table of 20230103 (computationally predicted pathway/genome database)

Steps:
1. trans-zeatin riboside + H2O + FAD + H+ => adenosine + 3-methyl-4-trans-hydroxy-2-butenal + FADH2 (EC 1.5.99)
   enzyme: trans-zeatin riboside:FAD oxidoreductase, encoded by Zm00001d032046, cko1 (CKX1)
2. cis-zeatin + H2O + FAD + H+ => 3-methyl-4-cis-hydroxy-2-butenal + adenine + FADH2 (EC 1.5.99)
   enzyme: cis-zeatin:FAD oxidoreductase, encoded by Zm00001d032046, cko1 (CKX1)
3. trans-zeatin + H2O + FAD + H+ => adenine + 3-methyl-4-trans-hydroxy-2-butenal + FADH2 (EC 1.5.99)
   enzyme: trans-zeatin:FAD oxidoreductase, encoded by cko1 (CKX1), Zm00001eb205170, Zm00001eb205180, Zm00001d032046
4. isopentenyl adenosine + H2O + FAD + H+ => adenosine + 3-methylbut-2-enal + FADH2 (EC 1.5.99)
   enzyme: isopentenyl adenosine:FAD oxidoreductase, encoded by Zm00001d011890, Zm00001d032046, cko1 (CKX1)
5. N6-dimethylallyladenine + FAD + H2O + H+ => 3-methylbut-2-enal + adenine + FADH2 (EC 1.5.99)
   enzyme: isopentenyladenine:FAD oxidoreductase, encoded by cko1 (CKX1), Zm00001eb151670, Zm00001eb205170, Zm00001eb205180, Zm00001d032046

Genes (6): Zm00001d032046, cko1, Zm00001eb205170, Zm00001eb205180, Zm00001d011890, Zm00001eb151670

The pathway described above is: cytokinins degradation

Identifier: PWY-2841
Synonyms: Cytokinins oxidation
Pathway class: Cytokinin Degradation; Metabolic Clusters
Evidence in the reference record: author statement, experimental
References: PMID 11154345, 12721786

Summary (from the reference record of this pathway):
Cytokinins, which are N6-substituted purine derivatives, are a class of plant hormones that plays important physiological roles in plants, from promotion of cell division, to release of lateral buds from apical dominance or delay of senescence. Cytokinin homeostasis is regulated by the rate of biosynthesis, import, conjugation (mainly in the form of glycosides) and degradation. Cytokinins are irreversibly degraded by cytokinin oxidases which catalyse cleavage of the N6-isopentenyl-side chain resulting in formation of adenine-type compounds. Cytokinins isopentenyladenine, zeatins and their ribosides are cleaved in a single enzymatic step by oxidative side chain cleavage. This activity has been recorded in many plants and is thought to plant a key role in controlling cytokinin levels in plants.
